# Sphingolipid metabolism - Leptospira noguchii
KEGG pathway lno00600
Organism: Leptospira noguchii (Prokaryotes > Bacteria > Spirochaetota > Leptospira)
The steps and any description are KEGG's general ones. This genome's genes are matched to them by orthology.
Class: Metabolism > Lipid metabolism

## Reactions
  Sphingomyelin => N-Acylsphingosine. Sphingomyelin + H2O <=> N-Acylsphingosine + Choline phosphate (R02541, EC 3.1.4.12). Catalysed by sphingomyelin phosphodiesterase: sph (MAL08_04765), sph (MAL08_04770), sph (MAL08_16385), sph (MAL08_16405).
  Digalactosylceramide => Galactosylceramide. Digalactosylceramide + H2O <=> Galactosylceramide + D-Galactose (R04019, EC 3.2.1.22). Catalysed by alpha-galactosidase: MAL08_05720.
  alpha-D-Galactosyl-(1->4)-beta-D-galactosyl-(1->4)-beta-D-glucosyl-(1<->1)-ceramide => Lactosylceramide. alpha-D-Galactosyl-(1->4)-beta-D-galactosyl-(1->4)-beta-D-glucosyl-(1<->1)-ceramide + H2O <=> D-Galactose + Lactosylceramide (R03618, EC 3.2.1.22). Catalysed by alpha-galactosidase: MAL08_05720.
